Sphingolipid metabolism - Harmonia axyridis (harlequin ladybird)
KEGG pathway haxr00600
Organism: Harmonia axyridis (harlequin ladybird) (Eukaryotes > Animals > Insects > Coleoptera)
The steps and any description are KEGG's general ones. This genome's genes are matched to them by orthology.
Only part of this genome's gene assignments is listed here.
Class: Metabolism > Lipid metabolism

## Sphingosine biosynthesis (module M00099, complete in this genome)
1. Palmitoyl-CoA => 3-Dehydrosphinganine. Palmitoyl-CoA + L-Serine <=> 3-Dehydrosphinganine + CoA + CO2 (R01281, EC 2.3.1.50). Catalysed by serine palmitoyltransferase: Spt-I (123674694).
2. 3-Dehydrosphinganine => Sphinganine. Sphinganine + NADP+ <=> 3-Dehydrosphinganine + NADPH + H+ (R02978, EC 1.1.1.102). Catalysed by 3-dehydrosphinganine reductase: 123685643.
3. Sphinganine => Dihydroceramide. Acyl-CoA + Sphinganine <=> CoA + Dihydroceramide (R06517, EC 2.3.1.291). Catalysed by sphingoid base N-palmitoyltransferase: 123675900.
4. Dihydroceramide => N-Acylsphingosine. Dihydroceramide + 2 Ferrocytochrome b5 + Oxygen + 2 H+ <=> N-Acylsphingosine + 2 Ferricytochrome b5 + 2 H2O (R06519, EC 1.14.19.17). Catalysed by sphingolipid 4-desaturase/C4-monooxygenase: ifc (123675180).
5. N-Acylsphingosine => Sphingosine. N-Acylsphingosine + H2O <=> Fatty acid + Sphingosine (R01494, EC 3.5.1.23). Catalysed by neutral ceramidase: 123682581.

## Sphingosine degradation (module M00100, complete in this genome)
1. Sphingosine => Sphingosine 1-phosphate. Sphingosine + ATP <=> Sphingosine 1-phosphate + ADP (R01926, EC 2.7.1.91). Catalysed by sphingosine kinase: 123673994.
2. Sphingosine 1-phosphate => Ethanolamine phosphate. Sphingosine 1-phosphate <=> Ethanolamine phosphate + Hexadecenal (R06516, EC 4.1.2.27). Catalysed by sphinganine-1-phosphate aldolase: 123674846.

## Further reactions
  N-Acylsphingosine => Glucosylceramide. UDP-glucose + N-Acylsphingosine <=> UDP + Glucosylceramide (R01497, EC 2.4.1.80). Catalysed by ceramide glucosyltransferase: 123686491.
  Dihydroceramide => Sphinganine. Dihydroceramide + H2O <=> Fatty acid + Sphinganine (R06518, EC 3.5.1.23). Catalysed by neutral ceramidase: 123682581.
  Sphinganine => Sphinganine 1-phosphate. ATP + Sphinganine <=> ADP + Sphinganine 1-phosphate (R02976, EC 2.7.1.91). Catalysed by sphingosine kinase: 123673994.
  Sphinganine 1-phosphate => Ethanolamine phosphate. Sphinganine 1-phosphate <=> Ethanolamine phosphate + Hexadecanal (R02464, EC 4.1.2.27). Catalysed by sphinganine-1-phosphate aldolase: 123674846.
  Sphinganine 1-phosphate => Sphinganine. Sphinganine 1-phosphate + H2O <=> Sphinganine + Orthophosphate (R06520, EC 3.1.3.4). Catalysed by phospholipid phosphatase: 123679821; sphingosine-1-phosphate phosphatase 1: 123679601.
  Phytoceramide => Phytosphingosine. Phytoceramide + H2O <=> Fatty acid + Phytosphingosine (R06528, EC 3.5.1.23). Catalysed by neutral ceramidase: 123682581.
  N-Acylsphingosine => Ceramide 1-phosphate. ATP + N-Acylsphingosine <=> ADP + Ceramide 1-phosphate (R01495, EC 2.7.1.138). Catalysed by ceramide kinase: 123686413.
  Ceramide 1-phosphate => N-Acylsphingosine. Ceramide 1-phosphate + H2O <=> N-Acylsphingosine + Orthophosphate (R06522, EC 3.1.3.4). Catalysed by phospholipid phosphatase: 123679821; sphingosine-1-phosphate phosphatase 1: 123679601.
  N-Acylsphingosine => Ceramide phosphoethanolamine. CDP-ethanolamine + N-Acylsphingosine <=> CMP + Ceramide phosphoethanolamine (R01503, EC 2.7.8.48). Catalysed by ceramide phosphoethanolamine synthase: Cpes (123673041).
  Sphingomyelin => N-Acylsphingosine. Sphingomyelin + H2O <=> N-Acylsphingosine + Choline phosphate (R02541, EC 3.1.4.12). Catalysed by sphingomyelin phosphodiesterase 2: 123677887; sphingomyelin phosphodiesterase 4: 123680222.
  N-Acylsphingosine <=> Sphingomyelin. N-Acylsphingosine + Phosphatidylcholine <=> Sphingomyelin + 1,2-Diacyl-sn-glycerol (R08969, EC 2.7.8.27). Catalysed by sphingomyelin synthase / ceramide phosphoethanolamine synthase / phosphatidylethanolamine phospholipase C: 123672277.
  N-Acylsphingosine => Ceramide phosphoethanolamine. Phosphatidylethanolamine + N-Acylsphingosine <=> Ceramide phosphoethanolamine + 1,2-Diacyl-sn-glycerol (R13541, EC 2.7.8.48). Catalysed by sphingomyelin synthase / ceramide phosphoethanolamine synthase / phosphatidylethanolamine phospholipase C: 123672277; ceramide phosphoethanolamine synthase / phosphatidylethanolamine phospholipase C: 123678740.
  Sphingosine => N-Acylsphingosine. Acyl-CoA + Sphingosine <=> CoA + N-Acylsphingosine (R01496, EC 2.3.1.291). Catalysed by sphingoid base N-palmitoyltransferase: 123675900.
  Glucosylceramide => N-Acylsphingosine. Glucosylceramide + H2O <=> D-Glucose + N-Acylsphingosine (R01498, EC 3.2.1.45). Catalysed by glucosylceramidase: 123682162; non-lysosomal glucosylceramidase: 123688591.
  Gangliotriaosylceramide-II3 sulfate => Lactosylceramide sulfate. Gangliotriaosylceramide-II3 sulfate + H2O <=> Lactosylceramide sulfate + N-Acetyl-D-galactosamine (R12963, EC 3.2.1.52). Catalysed by hexosaminidase: Hexo1 (123671225).
  Sphingosine 1-phosphate => Sphingosine. Sphingosine 1-phosphate + H2O <=> Sphingosine + Orthophosphate (R06521, EC 3.1.3.4). Catalysed by phospholipid phosphatase: 123679821; sphingosine-1-phosphate phosphatase 1: 123679601.
  Globoside => alpha-D-Galactosyl-(1->4)-beta-D-galactosyl-(1->4)-beta-D-glucosyl-(1<->1)-ceramide. alpha-D-Galactosyl-(1->4)-beta-D-galactosyl-(1->4)-beta-D-glucosyl-(1<->1)-ceramide + N-Acetyl-D-galactosamine <=> Globoside + H2O (R04184, EC 3.2.1.52). Catalysed by hexosaminidase: Hexo1.
  N-Acetyl-D-galactosaminyl-(N-acetylneuraminyl)-D-galactosyl-D-glucosylceramide => GM3. N-Acetyl-D-galactosaminyl-(N-acetylneuraminyl)-D-galactosyl-D-glucosylceramide + H2O <=> GM3 + N-Acetyl-D-galactosamine (R04586, EC 3.2.1.52). Catalysed by hexosaminidase: Hexo1.
  GA2 => Lactosylceramide. GA2 + H2O <=> Lactosylceramide + N-Acetyl-D-galactosamine (R03492, EC 3.2.1.52). Catalysed by hexosaminidase: Hexo1.
  D-Glucosylsphingosine => Sphingosine. D-Glucosylsphingosine + H2O <=> D-Glucose + Sphingosine (R13178, EC 3.2.1.45). Catalysed by glucosylceramidase: 123682162; non-lysosomal glucosylceramidase: 123688591.

## Other genes on the map
  Sap-r (123670717): saposin [K12382]

## Modules complete in this genome
  Sphingosine biosynthesis (M00099)
  Sphingosine degradation (M00100)
  Ceramide biosynthesis (M00094)
